Quorum sensing - Caldicellulosiruptor owensensis
KEGG pathway cow02024
Organism: Caldicellulosiruptor owensensis (Prokaryotes > Bacteria > other Bacillota > Caldicellulosiruptor)
The steps and any description are KEGG's general ones. This genome's genes are matched to them by orthology.
Class: Cellular Processes > Cellular community - prokaryotes

## Genes
* Calow_1276: RNA chaperone Hfq [K03666]
* Calow_1436: Chorismate binding-like protein [K01657; EC 4.1.3.27]
* Calow_1435: glutamine amidotransferase of anthranilate synthase [K01658; EC 4.1.3.27]
* Calow_0378: Extracellular ligand-binding receptor [K01999]
* Calow_1175: Extracellular ligand-binding receptor [K01999]
* Calow_1174: inner-membrane translocator [K01997]
* Calow_1173: inner-membrane translocator [K01998]
* Calow_1172: ABC transporter related protein [K01995]
* Calow_1171: ABC transporter related protein [K01996]
* Calow_0428: riboflavin biosynthesis protein RibD [K11752; EC 3.5.4.26, 1.1.1.193]
* Calow_1629: extracellular solute-binding protein family 5 [K15580]
* Calow_1633: binding-protein-dependent transport systems inner membrane component [K15581]
* Calow_1632: binding-protein-dependent transport systems inner membrane component [K15582]
* Calow_1631: oligopeptide/dipeptide ABC transporter, ATPase subunit [K15583]
* Calow_1630: oligopeptide/dipeptide ABC transporter, ATPase subunit [K10823]
* Calow_1180: peptidase C39 bacteriocin processing [K20344]
* Calow_2261: membrane protein insertase, YidC/Oxa1 family [K03217]
* Calow_1308: preprotein translocase, SecE subunit [K03073]
* Calow_1796: preprotein translocase, SecG subunit [K03075]
* Calow_1468: preprotein translocase, SecY subunit [K03076]
* Calow_0247: preprotein translocase, YajC subunit [K03210]
* Calow_1790: preprotein translocase, SecA subunit [K03070; EC 7.4.2.8]
* Calow_0982: signal recognition particle-docking protein FtsY [K03110]
* Calow_0751: signal recognition particle protein [K03106; EC 3.6.5.4]
* Calow_1129: sporulation transcriptional activator Spo0A [K07699]
